Organism: Populus trichocarpa
Source: MapMan bin assignment (PLAZA 5.0)

Genes assigned to this bin (1):
- LOC7460274 (pentatricopeptide repeat-containing protein At1g11290, chloroplastic)

MapMan bin: RNA processing > organelle machinery > RNA modification > C-to-U RNA editing > PPR-type RNA editing factor activities > RNA editing factor (CRR22)
Identifier: 16.11.3.3.4.45
Parent bin: RNA processing > organelle machinery > RNA modification > C-to-U RNA editing > PPR-type RNA editing factor activities
